Organism: Scyliorhinus torazame. Proteins placed by automatic annotation (unreviewed entries).

Sub-pathway: (S)-dihydroorotate from bicarbonate
Step 2 of 3: aspartate carbamoyltransferase (EC 2.1.3.2); dihydroorotase (EC 3.5.2.3); carbamoyl-phosphate synthase (ammonia) (EC 6.3.4.16). Genes: scyTo_0016101 (A0A401Q3Z0)
  carbamoyl phosphate + L-aspartate = N-carbamoyl-L-aspartate + phosphate + H(+) [RHEA:20013]
  (S)-dihydroorotate + H2O = N-carbamoyl-L-aspartate + H(+) [RHEA:24296]
  hydrogencarbonate + NH4(+) + 2 ATP = carbamoyl phosphate + 2 ADP + phosphate + 2 H(+) [RHEA:18029]

Sub-pathway: orotate from (S)-dihydroorotate (quinone route)
Step 1 of 1: dihydroorotate dehydrogenase (quinone) (EC 1.3.5.2). Genes: scyTo_0012591 (A0A401NGD6)
  (S)-dihydroorotate + a quinone = orotate + a quinol [RHEA:30187]

Sub-pathway: UMP from orotate
Step 2 of 2: orotidine-5'-phosphate decarboxylase (EC 4.1.1.23); orotate phosphoribosyltransferase (EC 2.4.2.10). Genes: scyTo_0010760 (A0A401PB30)
  orotidine 5'-phosphate + H(+) = UMP + CO2 [RHEA:11596]
  orotidine 5'-phosphate + diphosphate = orotate + 5-phospho-alpha-D-ribose 1-diphosphate [RHEA:10380]

Pathway: UMP biosynthesis via de novo pathway (pyrimidine metabolism) in Scyliorhinus torazame.
